Organism: Halopiger xanaduensis SH-6, genome GCF_000217715.1 (Euryarchaeota); 10 of 14 orthologous groups of one pathway present.

- ArlA, Archaellin (archaeal flagellin) ArlA/FlaB (COG1681): HALXA_RS13965 (WP_013881027.1, 208 aa), HALXA_RS13970 (WP_013881028.1, 193 aa)
- ArlJ, Archaellum membrane component ArlJ/FlaJ (COG1955): HALXA_RS09230 (WP_013880074.1, 690 aa), HALXA_RS13945 (WP_013881023.1, 573 aa), HALXA_RS14875 (WP_013881208.1, 710 aa)
- ArlH, Archaellum ATP-binding component ArlH/FlaH (COG2874): HALXA_RS13930 (WP_013881019.1, 252 aa)
- ArlD, Archaellum component ArlD/ArlE/FlaD/FlaE (COG3351): HALXA_RS13935 (WP_013881020.1, 753 aa), HALXA_RS13950 (WP_013881024.1, 386 aa)
- ArlF, Archaellum component ArlF, ArlF/FlaF/FlaG flagellin family (COG3353): HALXA_RS13960 (WP_245550030.1, 179 aa)
- ArlG, Archaellum component ArlG, ArlG/FlaF/FlaG flagellin family (COG3354): HALXA_RS13955 (WP_013881025.1, 154 aa)
- AbfR1, Transcriptional regulator of archaellar biosynthesis/biofilm formation AfbR (COG3355): HALXA_RS03230 (WP_013878874.1, 151 aa), HALXA_RS05055 (WP_013879237.1, 134 aa), HALXA_RS10070 (WP_013880243.1, 210 aa), HALXA_RS12205 (WP_013880680.1, 121 aa), HALXA_RS18670 (WP_013875822.1, 134 aa), HALXA_RS20285 (WP_013881959.1, 134 aa), HALXA_RS20505 (WP_013876003.1, 107 aa), HALXA_RS21175 (WP_013875742.1, 132 aa)
- ArnR, Transcriptional regulator of archaellar expression ArnR (COG4742): HALXA_RS07345 (WP_013879688.1, 270 aa), HALXA_RS07910 (WP_013879803.1, 274 aa), HALXA_RS07930 (WP_013879807.1, 268 aa), HALXA_RS10865 (WP_013880404.1, 298 aa), HALXA_RS11325 (WP_013880500.1, 269 aa), HALXA_RS13570 (WP_013880946.1, 277 aa), HALXA_RS21370 (WP_013881840.1, 265 aa)
- CheF, Archaeal chemotaxis protein CheF (COG2469): HALXA_RS13920 (WP_013881017.1, 302 aa), HALXA_RS13980 (WP_013881030.1, 287 aa)
- TbsP, Regulator of haloarchaeal motility, adhesion and cell morphology (COG6084): HALXA_RS11970 (WP_013880633.1, 272 aa)
Not found in this genome: ArlC (COG3352), ArlK (COG6082), ArlX (COG6090), EarA (COG3373)

Pathway or system: Archaella.
